Nucleotide metabolism > purines > ribonucleotide (RN) anabolism
Arabidopsis thaliana, MapMan bin assignment (MapMan store resource 532)

Identifier: 6.1.1
Parent bin: Nucleotide metabolism > purines
Child terms with annotated genes: Nucleotide metabolism > purines > ribonucleotide (RN) anabolism > phosphoribosyldiphosphate 5-amidotransferase (ASE) (3); Nucleotide metabolism > purines > ribonucleotide (RN) anabolism > adenylosuccinate synthetase (PUR11) (1); Nucleotide metabolism > purines > ribonucleotide (RN) anabolism > glycinamide RN synthetase (GARS) (1); Nucleotide metabolism > purines > ribonucleotide (RN) anabolism > glycinamide RN transformylase (PUR3) (1); Nucleotide metabolism > purines > ribonucleotide (RN) anabolism > formylglycinamidine RN synthase (PUR4) (1); Nucleotide metabolism > purines > ribonucleotide (RN) anabolism > aminoimidazole RN synthetase (PUR5) (1); Nucleotide metabolism > purines > ribonucleotide (RN) anabolism > aminoimidazole RN carboxylase (PUR6) (2); Nucleotide metabolism > purines > ribonucleotide (RN) anabolism > succino-aminoimidazole-carboximide RN synthetase (PUR7) (1); Nucleotide metabolism > purines > ribonucleotide (RN) anabolism > adenylosuccinate lyase (PUR8) (2); Nucleotide metabolism > purines > ribonucleotide (RN) anabolism > bifunctional aminoimidazole-carboximide RN transformylase and IMP cyclohydrolase (PUR9/10) (1)

Nucleotide metabolism > purines > ribonucleotide (RN) anabolism > phosphoribosyldiphosphate 5-amidotransferase (ASE) (3):
ASE2 ASE1 ASE3

Nucleotide metabolism > purines > ribonucleotide (RN) anabolism > adenylosuccinate synthetase (PUR11) (1):
- ADSS (adenylosuccinate synthase)

Nucleotide metabolism > purines > ribonucleotide (RN) anabolism > glycinamide RN synthetase (GARS) (1):
- PUR2 (Glycinamide ribonucleotide (GAR) synthetase)

Nucleotide metabolism > purines > ribonucleotide (RN) anabolism > glycinamide RN transformylase (PUR3) (1):
AT1G31220

Nucleotide metabolism > purines > ribonucleotide (RN) anabolism > formylglycinamidine RN synthase (PUR4) (1):
PUR4

Nucleotide metabolism > purines > ribonucleotide (RN) anabolism > aminoimidazole RN synthetase (PUR5) (1):
- PUR5 (phosphoribosylformylglycinamidine cyclo-ligase, chloroplast / phosphoribosyl-aminoimidazole synthetase / AIR synthase (PUR5))

Nucleotide metabolism > purines > ribonucleotide (RN) anabolism > aminoimidazole RN carboxylase (PUR6) (2):
- AT2G05140 (phosphoribosylaminoimidazole carboxylase family protein / AIR carboxylase family protein)
- AT2G37690 (phosphoribosylaminoimidazole carboxylase, putative / AIR carboxylase)

Nucleotide metabolism > purines > ribonucleotide (RN) anabolism > succino-aminoimidazole-carboximide RN synthetase (PUR7) (1):
- PUR7 (purin 7)

Nucleotide metabolism > purines > ribonucleotide (RN) anabolism > adenylosuccinate lyase (PUR8) (2):
- AT1G36280 (L-Aspartase-like family protein)
- AT4G18440 (L-Aspartase-like family protein)

Nucleotide metabolism > purines > ribonucleotide (RN) anabolism > bifunctional aminoimidazole-carboximide RN transformylase and IMP cyclohydrolase (PUR9/10) (1):
AT2G35040
